# Xylene degradation - Peribacillus simplex
KEGG pathway bsj00622
Organism: Peribacillus simplex (Prokaryotes > Bacteria > Bacilli > Peribacillus)
Derived from the reference map by orthology, which does not show that the pathway is active here.
Class: Metabolism > Xenobiotics biodegradation and metabolism

Catechol meta-cleavage, catechol => acetyl-CoA / 4-methylcatechol => propanoyl-CoA (module M00569, complete in this genome)
Step 1: Catechol => 2-Hydroxymuconate semialdehyde. Catechol + Oxygen <=> 2-Hydroxymuconate semialdehyde (R00816, EC 1.13.11.2). Catalysed by catechol 2,3-dioxygenase: UP17_19140.
Step 2: 2-Hydroxymuconate semialdehyde => 2-Hydroxymuconate. 2-Hydroxymuconate semialdehyde + NAD+ + H2O <=> 2-Hydroxymuconate + NADH + H+ (R02762, EC 1.2.1.85). Catalysed by aminomuconate-semialdehyde/2-hydroxymuconate-6-semialdehyde dehydrogenase: UP17_10510.
Step 3: 2-Hydroxymuconate <=> gamma-Oxalocrotonate (R03966, EC 5.3.2.6). Catalysed by 4-oxalocrotonate tautomerase: UP17_24390.
Step 4: gamma-Oxalocrotonate => 2-Hydroxy-2,4-pentadienoate. gamma-Oxalocrotonate <=> 2-Hydroxy-2,4-pentadienoate + CO2 (R02602, EC 4.1.1.77). Catalysed by 2-oxo-3-hexenedioate decarboxylase: UP17_10530.
Step 5: 2-Hydroxy-2,4-pentadienoate => 4-Hydroxy-2-oxopentanoate. 2-Hydroxy-2,4-pentadienoate + H2O <=> 4-Hydroxy-2-oxopentanoate (R02601, EC 4.2.1.80). Catalysed by 2-keto-4-pentenoate hydratase: UP17_10515.
Step 6: 4-Hydroxy-2-oxopentanoate => Pyruvate + Acetaldehyde. Acetaldehyde + Pyruvate <=> 4-Hydroxy-2-oxopentanoate (R00750, EC 4.1.3.39). Catalysed by 4-hydroxy 2-oxovalerate aldolase: UP17_10525.
Step 7: Acetaldehyde <=> Acetyl-CoA. Acetaldehyde + CoA + NAD+ <=> Acetyl-CoA + NADH + H+ (R00228, EC 1.2.1.10). Catalysed by acetaldehyde/propanal dehydrogenase: UP17_10520.
Step 8: New starting compound: 4-Methylcatechol => 2-Hydroxy-5-methyl-cis,cis-muconic semialdehyde. 4-Methylcatechol + Oxygen <=> 2-Hydroxy-5-methyl-cis,cis-muconic semialdehyde (R05295, EC 1.13.11.2). Catalysed by catechol 2,3-dioxygenase: UP17_19140.
Step 9: 2-Hydroxy-5-methyl-cis,cis-muconic semialdehyde => 2-Hydroxy-5-methyl-cis,cis-muconate. 2-Hydroxy-5-methyl-cis,cis-muconic semialdehyde + NAD+ + H2O <=> 2-Hydroxy-5-methyl-cis,cis-muconate + NADH + H+ (R05353, EC 1.2.1.85). Catalysed by aminomuconate-semialdehyde/2-hydroxymuconate-6-semialdehyde dehydrogenase: UP17_10510.
Step 10: 2-Hydroxy-5-methyl-cis,cis-muconate <=> 2-Oxo-5-methyl-cis-muconate (R05389, EC 5.3.2.6). Catalysed by 4-oxalocrotonate tautomerase: UP17_24390.
Step 11: 2-Oxo-5-methyl-cis-muconate => 2-Hydroxy-cis-hex-2,4-dienoate. 2-Oxo-5-methyl-cis-muconate <=> 2-Hydroxy-cis-hex-2,4-dienoate + CO2 (R05374, EC 4.1.1.77). Catalysed by 2-oxo-3-hexenedioate decarboxylase: UP17_10530.
Step 12: 2-Hydroxy-cis-hex-2,4-dienoate => 4-Hydroxy-2-oxohexanoic acid. Reaction R05864. No gene is listed for this step.
Step 13: 4-Hydroxy-2-oxohexanoic acid => Pyruvate + Propanal. Reaction R05298. No gene is listed for this step.
Step 14: Propanal <=> Propanoyl-CoA. Propanal + NAD+ + CoA <=> Propanoyl-CoA + NADH + H+ (R09097, EC 1.2.1.87). Catalysed by acetaldehyde/propanal dehydrogenase: UP17_10520.

Further reactions
* 2,3-Dihydroxytoluene => 2-Hydroxy-6-keto-2,4-heptadienoate. 2,3-Dihydroxytoluene + Oxygen <=> 2-Hydroxy-6-keto-2,4-heptadienoate (R04089, EC 1.13.11.2). Catalysed by catechol 2,3-dioxygenase: UP17_19140.

Modules complete in this genome
* Catechol meta-cleavage, catechol => acetyl-CoA / 4-methylcatechol => propanoyl-CoA (M00569)
